One subsystem of 2025493.29 (emmamglass/ProbioticsAndWomensHealth), a genome-scale metabolic model of Blautia hominis: 6 reactions and 14 genes.
The model file names no subsystems; reactions are grouped by the subsystem or pathway that their identifiers have in BiGG, VMH, KEGG or MetaCyc, so a group may be only a fragment of its pathway.
Gene identifiers with a prefix, such as bpro:PMF13cell1_03756, appear to be sequence matches in KEGG and can belong to other species.

reaction | equation | compartment | EC | gene rule | PMID
Undecaprenyl-diphosphate phosphohydrolase | Bactoprenyl diphosphate + H2O => Undecaprenylphosphate + Phosphate + 2 H+ | cytosol | 3.6.1.27 | bpro:PMF13cell1_03756 or erm:EYR00_04100 or bpro:PMF13cell1_04949 or byl:A4V09_02780 or byl:A4V09_11710 | -
Udpmurac(Oyl-L-Ala-D-Gamma-Glu-L-Lys-D-Ala-D-Ala):Undecaprenyl-Phosphate Phospho-N-Acetylmuramoyl-Pentapeptide-Transferase | UDPMurAc(oyl-L-Ala-D-gamma-Glu-L-Lys-D-Ala-D-Ala) + Undecaprenylphosphate <=> MurAc(oyl-L-Ala-D-gamma-Glu-L-Lys-D-Ala-D-Ala)-diphospho- undecaprenol + UMP | cytosol | 2.7.8.13 | byl:A4V09_10850 or byl:A4V09_02675 | -
Udp-N-Acetylmuramoyl-L-Alanyl-Gamma-D-Glutamyl-Meso-2,6-Diaminopimeloyl-D-Alanyl-D-Alanine:Undecaprenyl-Phosphate Phospho-N-Acetylmuramoyl-Pentapeptide-Transferase | Undecaprenylphosphate + UDP-N-acetylmuramoyl-L-alanyl-D-glutamyl-6-carboxy-L-lysyl-D-alanyl- D-alanine <=> Undecaprenyl-diphospho-N-acetylmuramoyl-L-alanyl-D-glutamyl-meso-2-6-diaminopimeloyl-D-alanyl-D-alanine + UMP | cytosol | 2.7.8.13 | byl:A4V09_10850 or byl:A4V09_02675 | -
Udp-N-Acetyl-D-Glucosamine:Undecaprenyl-Diphospho-N-Acetylmuramoyl-L-Alanyl-Gamma-D-Glutamyl-Meso-2,6-Diaminopimeloyl-D-Alanyl-D-Alanine 4-Beta-N-Acetylglucosaminlytransferase | Undecaprenyl-diphospho-N-acetylmuramoyl-L-alanyl-D-glutamyl-meso-2-6-diaminopimeloyl-D-alanyl-D-alanine + UDP-N-acetylglucosamine <=> Undecaprenyl-diphospho-N-acetylmuramoyl--N-acetylglucosamine-L-ala-D-glu-meso-2-6-diaminopimeloyl-D-ala-D-ala + UDP | cytosol | 2.4.1.227 | bpro:PMF13cell1_01119 or lxy:O159_16300 | -
Udp-N-Acetyl-D-Glucosamine:N-Acetyl-Alpha-D-Muramyl(Oyl-L-Ala-Gamma-D-Glu-L-Lys-D-Ala-D-Ala)-Diphosphoundecaprenol 4-Beta-N-Acetylglucosaminlytransferase | UDP-N-acetylglucosamine + MurAc(oyl-L-Ala-D-gamma-Glu-L-Lys-D-Ala-D-Ala)-diphospho- undecaprenol <=> Undecaprenyl-diphospho-N-acetylmuramoyl-(N-acetylglucosamine)-L-alanyl-gamma-D-glutamyl-L-lysyl-D-alanyl-D-alanine + UDP | cytosol | 2.4.1.227 | bpro:PMF13cell1_01119 or lxy:O159_16300 | -
Udp-N-Acetylmuramoyl-L-Alanyl-D-Glutamyl-L-Lysine:Alanyl-D-Alanine Ligase (Adp-Forming) | UDP-N-acetylmuramoyl-L-alanyl-D-glutamyl-L-lysine + ATP + Ala-Ala <=> UDP-N-acetylmuramoyl-L-alanyl-D-glutamyl-L-lysyl-D-alanyl-D-alanine + ADP + Phosphate + H+ | cytosol | 6.3.2.10 | dsf:UWK_01734 or halk:CUU95_12670 or bpro:PMF13cell1_00177 or hmo:HM1_1592 or slac:SKTS_14590 | -

Genes: bpro:PMF13cell1_03756, erm:EYR00_04100, bpro:PMF13cell1_04949, byl:A4V09_02780, byl:A4V09_11710, dsf:UWK_01734, halk:CUU95_12670, bpro:PMF13cell1_00177, hmo:HM1_1592, slac:SKTS_14590, byl:A4V09_10850, byl:A4V09_02675, bpro:PMF13cell1_01119, lxy:O159_16300

Subsystem: Peptidoglycan biosynthesis